CDP-diacylglycerol biosynthesis in Paracoccus liaowanqingii

Class: Phospholipid metabolism. Proteins placed by automatic annotation (unreviewed entries).

Sub-pathway: CDP-diacylglycerol from sn-glycerol 3-phosphate
Step 3 of 3: phosphatidate cytidylyltransferase (EC 2.7.7.41). Genes: E4L95_19425 (A0A4Z1BR39)
  a 1,2-diacyl-sn-glycero-3-phosphate + CTP + H(+) = a CDP-1,2-diacyl-sn-glycerol + diphosphate [RHEA:16229]
